A KEGG organism pathway
Organism: Marinicellulosiphila megalodicopiae (Prokaryotes > Bacteria > other Gammaproteobacteria > Marinicellulosiphila)
Projected from a reference pathway through KEGG orthologs, so not all of it need apply to this organism.
Only part of this genome's gene assignments is listed here.

Reactions
* Nicotinate D-ribonucleotide <=> Deamino-NAD+. ATP + Nicotinate D-ribonucleotide <=> Diphosphate + Deamino-NAD+ (R03005, EC 2.7.7.1). Catalysed by HTH-type transcriptional regulator, transcriptional repressor of NAD biosynthesis genes: TYM08_P0255.
* Nicotinamide D-ribonucleotide <=> NAD+. ATP + Nicotinamide D-ribonucleotide <=> Diphosphate + NAD+ (R00137, EC 2.7.7.1). Catalysed by HTH-type transcriptional regulator, transcriptional repressor of NAD biosynthesis genes: TYM08_P0255.
* Nicotinamide-beta-riboside => Nicotinamide D-ribonucleotide. ATP + Nicotinamide-beta-riboside <=> ADP + Nicotinamide D-ribonucleotide (R02324, EC 2.7.1.22). Catalysed by HTH-type transcriptional regulator, transcriptional repressor of NAD biosynthesis genes: TYM08_P0255.

This pathway is Nicotinate and nicotinamide metabolism - Marinicellulosiphila megalodicopiae.
KEGG pathway mmeg00760
Class: Metabolism > Metabolism of cofactors and vitamins
